PpGpp biosynthesis in Proteus myxofaciens ATCC 19692

Class: Purine metabolism. Proteins placed by automatic annotation (unreviewed entries).

Sub-pathway: ppGpp from GDP
Step 1 of 1: guanosine-3',5'-bis(diphosphate) 3'-diphosphatase (EC 3.1.7.2). Genes: M983_1471 (A0A198G0T7)
  guanosine 3',5'-bis(diphosphate) + H2O = GDP + diphosphate + H(+) [RHEA:14253]
